One subsystem of EMBL GEMs Aureimonas phyllosphaerae L9 753 KACC 16231 DSM 25026, a genome-scale metabolic model of Aureimonas phyllosphaerae L9 753 KACC 16231 DSM 25026: 3 reactions and 2 genes.
The model file names no subsystems; reactions are grouped by the subsystem or pathway that their identifiers have in BiGG, VMH, KEGG or MetaCyc, so a group may be only a fragment of its pathway.

1. Fatty acid  CoA ligase  hexadecanoate, EC 6.2.1.3
   ATP + CoA + Hexadecanoate (n-C16:0) → AMP + Palmitoyl-CoA (n-C16:0CoA) + Diphosphate  (cytosol)
   Genes: WP_090962667.1 or WP_090965891.1

2. Fatty acid  CoA ligase  hexadecenoate
   ATP + CoA + Hexadecenoate (n-C16:1) → AMP + Hexadecenoyl-CoA (n-C16:1CoA) + Diphosphate  (cytosol)
   Genes: WP_090965891.1

3. Fatty acid  CoA ligase  octadecenoate
   ATP + CoA + Octadecenoate (n-C18:1) → AMP + Octadecenoyl-CoA (n-C18:1CoA) + Diphosphate  (cytosol)
   Genes: WP_090965891.1

Subsystem: Fatty acid activation